A KEGG organism pathway
Organism: Nanohaloarchaea archaeon SG9 (Prokaryotes > Archaea > Methanobacteriota > unclassified Nanohaloarchaea)
Genes are placed on KEGG's reference pathway by orthology. The organism may not use every step.

Reactions:
L-Glutamine => D-Glucosamine 6-phosphate. L-Glutamine + D-Fructose 6-phosphate <=> L-Glutamate + D-Glucosamine 6-phosphate (R00768, EC 2.6.1.16). Catalysed by glutamine---fructose-6-phosphate transaminase (isomerizing): AQV86_03460.
L-Aspartate <=> Oxaloacetate. L-Aspartate + 2-Oxoglutarate <=> Oxaloacetate + L-Glutamate (R00355, EC 2.6.1.1). Catalysed by aspartate aminotransferase: AQV86_01295.

The pathway described above: Alanine, aspartate and glutamate metabolism - Nanohaloarchaea archaeon SG9
KEGG pathway nac00250
Class: Metabolism > Amino acid metabolism
